CDP-diacylglycerol biosynthesis in Fluviicola chungangensis

Class: Phospholipid metabolism. Proteins placed by automatic annotation (unreviewed entries).

Sub-pathway: CDP-diacylglycerol from sn-glycerol 3-phosphate
Step 3 of 3: phosphatidate cytidylyltransferase (EC 2.7.7.41). Genes: FO442_15765 (A0A556MJQ2), FO442_01110 (A0A556N6G6)
  a 1,2-diacyl-sn-glycero-3-phosphate + CTP + H(+) = a CDP-1,2-diacyl-sn-glycerol + diphosphate [RHEA:16229]
